Organism: Neolewinella xylanilytica. Proteins placed by automatic annotation (unreviewed entries).

Sub-pathway: S-adenosylmethioninamine from S-adenosyl-L-methionine
Step 1 of 1: adenosylmethionine decarboxylase (EC 4.1.1.50). Genes: speH (CLV84_0410, A0A2S6I7P4)
  S-adenosyl-L-methionine + H(+) = S-adenosyl 3-(methylsulfanyl)propylamine + CO2 [RHEA:15981]

Pathway: S-adenosylmethioninamine biosynthesis (amine and polyamine biosynthesis) in Neolewinella xylanilytica.
